Carbohydrate-active enzymes of one genome, by CAZy family (locus or protein name [GenBank protein]).
Glycoside Hydrolases (GH) in 42 proteins; GlycosylTransferases (GT) in 56 proteins; Carbohydrate Esterases (CE) in 27 proteins; Carbohydrate-Binding Modules (CBM) in 7 proteins

GH2
  ACOI2T_27450 [XQS43717.1]
  ACOI2T_16745 [XQS43584.1]
GH3
  ACOI2T_22535 [XQS37550.1]
  ACOI2T_34525 [XQS39749.1]
GH5
  ACOI2T_00395 [XQS43822.1]
  ACOI2T_04480 [XQS40906.1]
GH6
  ACOI2T_00115 [XQS40112.1]
GH13
  ACOI2T_10565 [XQS42038.1]
  ACOI2T_11815 [XQS42262.1]
  ACOI2T_01005 (TreS) [XQS40274.1]
  ACOI2T_18070 [XQS43370.1]
  ACOI2T_16450 [XQS43092.1]
GH15
  ACOI2T_12595 [XQS42402.1]
GH16
  ACOI2T_32700 [XQS43782.1]
GH23
  ACOI2T_21370 [XQS37335.1]
  ACOI2T_21320 [XQS37325.1]
  ACOI2T_05090 [XQS41023.1]
GH38
  ACOI2T_29720 [XQS38858.1]
GH57
  ACOI2T_24145 [XQS37849.1]
GH63
  ACOI2T_36220 (GgH) [XQS40057.1]
GH65
  ACOI2T_28430 [XQS43730.1]
GH76
  ACOI2T_32260 [XQS39319.1]
GH77
  ACOI2T_15910 (MalQ) [XQS42990.1]
GH176
  ACOI2T_31140 [XQS39113.1]
GH178
  ACOI2T_01110 [XQS40292.1]
GH183
  ACOI2T_25410 [XQS38073.1]
  ACOI2T_13255 [XQS42519.1]
  ACOI2T_13420 [XQS42551.1]
  ACOI2T_13295 [XQS42527.1]
  ACOI2T_02480 [XQS40544.1]
GHnc
  ACOI2T_05630 [XQS41125.1]
  ACOI2T_13380 [XQS42543.1]
  ACOI2T_12225 [XQS42336.1]
  ACOI2T_12230 [XQS42337.1]
  ACOI2T_36410 [XQS40093.1]
  ACOI2T_07340 [XQS41441.1]
  ACOI2T_13055 [XQS42480.1]
  ACOI2T_09645 [XQS41872.1]
GT1
  ACOI2T_12035 [XQS42303.1]
  ACOI2T_08160 [XQS41592.1]
  ACOI2T_21655 [XQS37386.1]
  ACOI2T_32335 [XQS39333.1]
  ACOI2T_27800 [XQS38508.1]
  ACOI2T_19045 [XQS36900.1]
GT2
  ACOI2T_01495 [XQS40364.1]
  ACOI2T_03125 [XQS43425.1]
  ACOI2T_33635 [XQS39582.1]
  ACOI2T_10150 [XQS41965.1]
  ACOI2T_26745 [XQS38316.1]
  ACOI2T_01695 [XQS40400.1]
  ACOI2T_27150 [XQS38388.1]
  ACOI2T_29470 (MftF) [XQS38815.1]
  ACOI2T_14985 [XQS42822.1]
  ACOI2T_27165 [XQS38391.1]
  ACOI2T_30890 [XQS39068.1]
  ACOI2T_19020 [XQS36895.1]
  ACOI2T_29355 [XQS43740.1]
GT4
  ACOI2T_20525 [XQS37174.1]
  ACOI2T_01100 [XQS40290.1]
  ACOI2T_31135 [XQS39112.1]
  ACOI2T_26825 [XQS38330.1]
  ACOI2T_31285 (MshA) [XQS39139.1]
  ACOI2T_34585 [XQS39758.1]
  ACOI2T_24150 [XQS37850.1]
  ACOI2T_26910 [XQS38346.1]
  ACOI2T_16550 [XQS43108.1]
  ACOI2T_30545 [XQS39009.1]
  ACOI2T_09560 (GlgA) [XQS41857.1]
  ACOI2T_13965 (PimB) [XQS42641.1]
  ACOI2T_26930 (fragment) [XQS38350.1]
  ACOI2T_04145 [XQS40844.1]
GT9
  ACOI2T_27125 [XQS43713.1]
  ACOI2T_27145 [XQS38387.1]
GT20
  ACOI2T_04415 [XQS40894.1]
GT28
  ACOI2T_14100 (MurG) (fragment) [XQS43552.1]
GT35
  ACOI2T_10570 [XQS42039.1]
  ACOI2T_20565 [XQS37181.1]
GT39
  ACOI2T_07145 [XQS41407.1]
GT51
  ACOI2T_36285 [XQS40069.1]
  ACOI2T_13060 (Pona2) [XQS42481.1]
  ACOI2T_02865 (Pona2) [XQS40612.1]
GT53
  ACOI2T_01565 [XQS40376.1]
  ACOI2T_01560 [XQS40375.1]
  ACOI2T_01570 [XQS40377.1]
GT81
  ACOI2T_09540 [XQS41853.1]
GT83
  ACOI2T_15205 (fragment) [XQS42864.1]
GT85
  ACOI2T_01575 [XQS40378.1]
GT87
  ACOI2T_09250 (fragment) [XQS41798.1]
  ACOI2T_14000 [XQS42646.1]
GT89
  ACOI2T_01510 (ZomB) [XQS40366.1]
GT119
  ACOI2T_35865 [XQS39993.1]
  ACOI2T_14095 (FtsW) [XQS42663.1]
GTnc
  ACOI2T_27175 [XQS43715.1]
  ACOI2T_04190 [XQS40853.1]
CE1
  ACOI2T_25525 [XQS38092.1]
  ACOI2T_15800 [XQS42969.1]
  ACOI2T_01515 [XQS40367.1]
  ACOI2T_01520 [XQS40368.1]
  ACOI2T_00650 [XQS43829.1]
  ACOI2T_01525 [XQS40369.1]
  ACOI2T_30590 [XQS43755.1]
  ACOI2T_16430 [XQS43088.1]
CE4
  ACOI2T_09915 [XQS41922.1]
  ACOI2T_08560 [XQS41668.1]
  ACOI2T_05445 (PuuE) [XQS41090.1]
CE5
  ACOI2T_28880 [XQS38703.1]
  ACOI2T_01745 [XQS40409.1]
  ACOI2T_18005 [XQS43357.1]
  ACOI2T_28885 [XQS38704.1]
  ACOI2T_18850 [XQS36865.1]
  ACOI2T_04475 [XQS40905.1]
  ACOI2T_30275 [XQS38957.1]
  ACOI2T_00425 [XQS40169.1]
  ACOI2T_28875 [XQS43736.1]
  ACOI2T_25455 [XQS38080.1]
  ACOI2T_27700 [XQS43719.1]
  ACOI2T_12990 [XQS42469.1]
  ACOI2T_08065 [XQS41573.1]
CE9
  ACOI2T_25305 (NagA) [XQS38053.1]
CE14
  ACOI2T_09325 (MshB) [XQS41812.1]
  ACOI2T_08480 (McA) [XQS41654.1]
CBM48+GH13
  ACOI2T_18705 (GlgX) [XQS36838.1]
  ACOI2T_01045 (GlgX) [XQS40280.1]
  ACOI2T_10560 (GlgB) [XQS42037.1]
  ACOI2T_18715 (TreZ) [XQS36839.1]
CBM50
  ACOI2T_21425 [XQS37346.1]
  ACOI2T_15965 [XQS43000.1]
CBM50+CBM50+CBM50
  ACOI2T_06815 [XQS41345.1]

Together, these records describe Mycolicibacterium wolinskyi str. Jessa 2025.